Pathway: Glycolysis / Gluconeogenesis - Tolypothrix tenuis
KEGG pathway ttq00010
Organism: Tolypothrix tenuis (Prokaryotes > Bacteria > Cyanobacteriota > Tolypothrix)
Genes are placed on KEGG's reference pathway by orthology. The organism may not use every step.
Class: Metabolism > Carbohydrate metabolism

Glycolysis is the process of converting glucose into pyruvate and generating small amounts of ATP (energy) and NADH (reducing power). It is a central pathway that produces important precursor metabolites: six-carbon compounds of glucose-6P and fructose-6P and three-carbon compounds of glycerone-P, glyceraldehyde-3P, glycerate-3P, phosphoenolpyruvate, and pyruvate. Acetyl-CoA, another important precursor metabolite, is produced by oxidative decarboxylation of pyruvate. When the enzyme genes of this pathway are examined in completely sequenced genomes, the reaction steps of three-carbon compounds from glycerone-P to pyruvate form a conserved core module, which is found in almost all organisms and which sometimes contains operon structures in bacterial genomes. Gluconeogenesis is a synthesis pathway of glucose from noncarbohydrate precursors. It is essentially a reversal of glycolysis with minor variations of alternative paths.

## Glycolysis (Embden-Meyerhof pathway), glucose => pyruvate (module M00001, complete in this genome)
(1) alpha-D-Glucose => alpha-D-Glucose 6-phosphate. ATP + alpha-D-Glucose <=> ADP + alpha-D-Glucose 6-phosphate (R01786, EC 2.7.1.2). Catalysed by glucokinase: NIES37_62810; glucokinase: NIES37_11370, NIES37_42300. Alternatively: Polyphosphate + alpha-D-Glucose <=> Polyphosphate + alpha-D-Glucose 6-phosphate (R02189, EC 2.7.1.63). Catalysed by polyphosphate glucokinase: NIES37_28070.
(2) alpha-D-Glucose 6-phosphate <=> D-Fructose 6-phosphate (R13199, EC 5.3.1.9). Catalysed by glucose-6-phosphate isomerase: NIES37_53210.
(3) D-Fructose 6-phosphate => D-Fructose 1,6-bisphosphate. ATP + D-Fructose 6-phosphate <=> ADP + D-Fructose 1,6-bisphosphate (R00756, EC 2.7.1.11). Catalysed by ATP-dependent phosphofructokinase / diphosphate-dependent phosphofructokinase: NIES37_21390, NIES37_23140.
(4) D-Fructose 1,6-bisphosphate <=> Glycerone phosphate + D-Glyceraldehyde 3-phosphate (R01068, EC 4.1.2.13). Catalysed by fructose-bisphosphate aldolase, class II: NIES37_44330; fructose-bisphosphate aldolase, class I: NIES37_20380.
(5) Glycerone phosphate <=> D-Glyceraldehyde 3-phosphate. D-Glyceraldehyde 3-phosphate <=> Glycerone phosphate (R01015, EC 5.3.1.1). Catalysed by triosephosphate isomerase (TIM): NIES37_07810.
(6) D-Glyceraldehyde 3-phosphate <=> 3-Phospho-D-glyceroyl phosphate. D-Glyceraldehyde 3-phosphate + Orthophosphate + NAD+ <=> 3-Phospho-D-glyceroyl phosphate + NADH + H+ (R01061, EC 1.2.1.12, 1.2.1.59). Catalysed by glyceraldehyde 3-phosphate dehydrogenase (phosphorylating): NIES37_63560; glyceraldehyde-3-phosphate dehydrogenase (NAD(P)+) (phosphorylating): NIES37_49730. Alternatively: D-Glyceraldehyde 3-phosphate + Orthophosphate + NADP+ <=> 3-Phospho-D-glyceroyl phosphate + NADPH + H+ (R01063, EC 1.2.1.59). Catalysed by glyceraldehyde-3-phosphate dehydrogenase (NAD(P)+) (phosphorylating): NIES37_49730.
(7) 3-Phospho-D-glyceroyl phosphate <=> 3-Phospho-D-glycerate. ATP + 3-Phospho-D-glycerate <=> ADP + 3-Phospho-D-glyceroyl phosphate (R01512, EC 2.7.2.3). Catalysed by phosphoglycerate kinase: NIES37_52070.
(8) 3-Phospho-D-glycerate <=> 2-Phospho-D-glycerate. 2-Phospho-D-glycerate <=> 3-Phospho-D-glycerate (R01518, EC 5.4.2.12). Catalysed by 2,3-bisphosphoglycerate-independent phosphoglycerate mutase: NIES37_16660.
(9) 2-Phospho-D-glycerate <=> Phosphoenolpyruvate. 2-Phospho-D-glycerate <=> Phosphoenolpyruvate + H2O (R00658, EC 4.2.1.11). Catalysed by enolase 1/2/3: NIES37_09100.
(10) Phosphoenolpyruvate => Pyruvate. ATP + Pyruvate <=> ADP + Phosphoenolpyruvate (R00200, EC 2.7.1.40). Catalysed by pyruvate kinase: NIES37_03740, pykF4 (NIES37_22600), NIES37_63550.

## Pyruvate oxidation, pyruvate => acetyl-CoA (module M00307, complete in this genome)
(1) Pyruvate + Thiamin diphosphate => 2-(alpha-Hydroxyethyl)thiamine diphosphate. Pyruvate + Thiamin diphosphate <=> 2-(alpha-Hydroxyethyl)thiamine diphosphate + CO2 (R00014, EC 1.2.4.1). Catalysed by pyruvate dehydrogenase E1 component subunit alpha: NIES37_44290; pyruvate dehydrogenase E1 component subunit beta: NIES37_58200.
(2) 2-(alpha-Hydroxyethyl)thiamine diphosphate + Enzyme N6-(lipoyl)lysine <=> [Dihydrolipoyllysine-residue acetyltransferase] S-acetyldihydrolipoyllysine + Thiamin diphosphate (R03270, EC 1.2.4.1). Catalysed by pyruvate dehydrogenase E1 component subunit alpha: NIES37_44290; pyruvate dehydrogenase E1 component subunit beta: NIES37_58200.
(3) [Dihydrolipoyllysine-residue acetyltransferase] S-acetyldihydrolipoyllysine <=> Acetyl-CoA + Enzyme N6-(dihydrolipoyl)lysine. Acetyl-CoA + Enzyme N6-(dihydrolipoyl)lysine <=> CoA + [Dihydrolipoyllysine-residue acetyltransferase] S-acetyldihydrolipoyllysine (R02569, EC 2.3.1.12). Catalysed by pyruvate dehydrogenase E2 component (dihydrolipoyllysine-residue acetyltransferase): NIES37_14530.
* Alternative to steps 1-3: Pyruvate => Acetyl-CoA. Pyruvate + CoA + NAD+ <=> Acetyl-CoA + CO2 + NADH + H+ (R00209, EC 1.2.1.104). Catalysed by pyruvate dehydrogenase E1 component subunit alpha: NIES37_44290; pyruvate dehydrogenase E1 component subunit beta: NIES37_58200; dihydrolipoyl dehydrogenase: NIES37_54890; pyruvate dehydrogenase E2 component (dihydrolipoyllysine-residue acetyltransferase): NIES37_14530. Alternatively: 2 Reduced ferredoxin + Acetyl-CoA + CO2 + 2 H+ <=> 2 Oxidized ferredoxin + Pyruvate + CoA (R01196, EC 1.2.7.1). Catalysed by pyruvate-ferredoxin/flavodoxin oxidoreductase: NIES37_08370, NIES37_40230. Alternatively: Pyruvate + CoA + Oxidized flavodoxin <=> Acetyl-CoA + CO2 + Reduced flavodoxin (R10866, EC 1.2.8.1). Catalysed by pyruvate-ferredoxin/flavodoxin oxidoreductase: NIES37_08370, NIES37_40230.
(4) Enzyme N6-(dihydrolipoyl)lysine <=> Enzyme N6-(lipoyl)lysine. Enzyme N6-(dihydrolipoyl)lysine + NAD+ <=> Enzyme N6-(lipoyl)lysine + NADH + H+ (R07618, EC 1.8.1.4). Catalysed by dihydrolipoyl dehydrogenase: NIES37_54890.

## Further reactions
* D-Fructose 1,6-bisphosphate => D-Fructose 6-phosphate. D-Fructose 1,6-bisphosphate + H2O <=> D-Fructose 6-phosphate + Orthophosphate (R00762, EC 3.1.3.11). Catalysed by fructose-1,6-bisphosphatase I: NIES37_53420; fructose-1,6-bisphosphatase II / sedoheptulose-1,7-bisphosphatase: NIES37_53310.
* beta-D-Glucose => beta-D-Glucose 6-phosphate. ATP + beta-D-Glucose <=> ADP + beta-D-Glucose 6-phosphate (R01600, EC 2.7.1.2). Catalysed by glucokinase: NIES37_62810; glucokinase: NIES37_11370, NIES37_42300.
* beta-D-Glucose => beta-D-Glucose 6-phosphate. Polyphosphate + beta-D-Glucose <=> Polyphosphate + beta-D-Glucose 6-phosphate (R02187, EC 2.7.1.63). Catalysed by polyphosphate glucokinase: NIES37_28070.
* alpha-D-Glucose 6-phosphate <=> beta-D-Glucose 6-phosphate (R02739, EC 5.3.1.9). Catalysed by glucose-6-phosphate isomerase: NIES37_53210.
* alpha-D-Glucose 6-phosphate <=> beta-D-Fructose 6-phosphate (R02740, EC 5.3.1.9). Catalysed by glucose-6-phosphate isomerase: NIES37_53210.
* D-Fructose 6-phosphate <=> D-Fructose 1,6-bisphosphate. Diphosphate + D-Fructose 6-phosphate <=> Orthophosphate + D-Fructose 1,6-bisphosphate (R00764, EC 2.7.1.90). Catalysed by ATP-dependent phosphofructokinase / diphosphate-dependent phosphofructokinase: NIES37_21390, NIES37_23140.
* Pyruvate <=> Phosphoenolpyruvate. ATP + Pyruvate + H2O <=> AMP + Phosphoenolpyruvate + Orthophosphate (R00199, EC 2.7.9.2). Catalysed by pyruvate, water dikinase: NIES37_03430, NIES37_11850, NIES37_22620, NIES37_64060.
* Acetate => Acetyl-CoA. ATP + Acetate + CoA <=> AMP + Diphosphate + Acetyl-CoA (R00235, EC 6.2.1.1). Catalysed by acetyl-CoA synthetase: NIES37_11990.
* Acetaldehyde <=> Acetate. Acetaldehyde + NAD+ + H2O <=> Acetate + NADH + H+ (R00710, EC 1.2.1.3). Catalysed by aldehyde dehydrogenase (NAD+): NIES37_00160, NIES37_42040.
* Ethanol <=> Acetaldehyde. Ethanol + NAD+ <=> Acetaldehyde + NADH + H+ (R00754, EC 1.1.1.1). Catalysed by S-(hydroxymethyl)glutathione dehydrogenase / alcohol dehydrogenase: NIES37_63620; acetaldehyde dehydrogenase / alcohol dehydrogenase: NIES37_48230; alcohol dehydrogenase, propanol-preferring: NIES37_29130.
* D-Glucose 1-phosphate <=> alpha-D-Glucose 6-phosphate (R00959, EC 5.4.2.2). Catalysed by phosphoglucomutase: NIES37_33230.

## Compounds on the reference map, across all species
Pyruvate; Acetyl-CoA; D-Glucose; Acetate; Oxaloacetate; Thiamin diphosphate; Phosphoenolpyruvate; Acetaldehyde; D-Fructose 6-phosphate; D-Glucose 1-phosphate; Glycerone phosphate; D-Glyceraldehyde 3-phosphate; (S)-Lactate; 3-Phospho-D-glycerate; beta-D-Glucose; 3-Phospho-D-glyceroyl phosphate; alpha-D-Glucose; D-Fructose 1,6-bisphosphate; Ethanol; 2-Phospho-D-glycerate; alpha-D-Glucose 6-phosphate; 2,3-Bisphospho-D-glycerate; beta-D-Glucose 6-phosphate; Salicin; 2-(alpha-Hydroxyethyl)thiamine diphosphate; Arbutin; Arbutin 6-phosphate; Salicin 6-phosphate; Enzyme N6-(lipoyl)lysine; Enzyme N6-(dihydrolipoyl)lysine; [Dihydrolipoyllysine-residue acetyltransferase] S-acetyldihydrolipoyllysine

## Modules complete in this genome
* Glycolysis, core module involving three-carbon compounds (M00002)
* Glycolysis (Embden-Meyerhof pathway), glucose => pyruvate (M00001)
* Pyruvate oxidation, pyruvate => acetyl-CoA (M00307)

## Related pathways
* Citrate cycle (TCA cycle); Pentose phosphate pathway; Starch and sucrose metabolism; Pyruvate metabolism; Propanoate metabolism; Carbon fixation by Calvin cycle
